Carbohydrate-active enzymes of one genome, by CAZy family (locus or protein name [GenBank protein]).
Glycoside Hydrolases (GH) in 20 proteins; GlycosylTransferases (GT) in 41 proteins; Carbohydrate Esterases (CE) in 3 proteins; Carbohydrate-Binding Modules (CBM) in 8 proteins

GH1 (1): NYR81_08260 [WGE74948.1]
GH2 (1): NYR81_06475 [WGE74643.1]
GH3 (1): NYR81_02270 (NagZ) [WGE75823.1]
GH13 (1): NYR81_06790 (TreC) [WGE74696.1]
GH19 (2): NYR81_03420 [WGE76011.1]; NYR81_03375 [WGE76002.1]
GH20 (1): NYR81_02345 [WGE75837.1]
GH23 (2): NYR81_10070 (MltC) [WGE75250.1]; NYR81_04420 [WGE76184.1]
GH24 (1): NYR81_03870 [WGE76090.1]
GH32 (1): NYR81_07135 [WGE74759.1]
GH36 (1): NYR81_02455 [WGE75854.1]
GH43+CBM91 (1): NYR81_08120 [WGE74926.1]
GH77 (1): NYR81_00520 (MalQ) [WGE75524.1]
GH102 (1): NYR81_03455 (MltA) [WGE76016.1]
GH103 (1): NYR81_04605 [WGE76214.1]
GHnc (1): NYR81_08340 (MltG) [WGE74961.1]
GT2 (10): NYR81_10445 (fragment) [WGE75310.1]; NYR81_10460 (fragment) [WGE75313.1]; NYR81_08370 [WGE74967.1]; NYR81_09950 (fragment) [WGE75228.1]; NYR81_09955 (fragment) [WGE75229.1]; NYR81_01695 [WGE75731.1]; NYR81_10455 (fragment) [WGE75312.1]; NYR81_01135 [WGE76345.1]; NYR81_01140 [WGE75632.1]; NYR81_07595 (PgaC) [WGE74834.1]
GT4 (2): NYR81_09960 [WGE75230.1]; NYR81_00135 [WGE75464.1]
GT5 (1): NYR81_05845 (GlgA) [WGE74537.1]
GT8 (4): NYR81_03220 [WGE75976.1]; NYR81_08155 (fragment) [WGE74931.1]; NYR81_09070 [WGE75084.1]; NYR81_08150 (fragment) [WGE74930.1]
GT9 (4): NYR81_10250 (WaaF) [WGE75276.1]; NYR81_06235 [WGE74603.1]; NYR81_02115 [WGE75798.1]; NYR81_10255 (RfaC) [WGE75277.1]
GT25 (3): NYR81_01125 [WGE75630.1]; NYR81_01405 [WGE75677.1]; NYR81_06240 [WGE74604.1]
GT26 (1): NYR81_09760 (RffM) [WGE75206.1]
GT28 (1): NYR81_07005 (MurG) [WGE74734.1]
GT32 (1): NYR81_07880 [WGE74884.1]
GT35 (2): NYR81_00560 (GlgP) [WGE75531.1]; NYR81_05840 [WGE74536.1]
GT41 (1): NYR81_09020 [WGE75074.1]
GT51 (3): NYR81_02040 [WGE75785.1]; NYR81_08300 (MrcB) [WGE74956.1]; NYR81_05215 (MtgA) [WGE76366.1]
GT52 (1): NYR81_01120 [WGE75629.1]
GT80 (1): NYR81_08725 (fragment) [WGE75027.1]
GT111 (1): NYR81_10465 [WGE75314.1]
GT119 (2): NYR81_07010 (FtsW) [WGE74735.1]; NYR81_09270 (RodA) [WGE75116.1]
GT120 (1): NYR81_09755 (WzyE) [WGE75205.1]
GT122 (1): NYR81_00140 [WGE75465.1]
GT129 (1): NYR81_01130 [WGE75631.1]
CE4+GH153 (1): NYR81_07600 (PgaB) [WGE74835.1]
CE9 (1): NYR81_09695 (NagA) [WGE75194.1]
CE11 (1): NYR81_06975 (LpxC) [WGE74729.1]
CBM13 (1): NYR81_07475 [WGE74812.1]
CBM48+GH13 (2): NYR81_05855 (GlgX) [WGE74539.1]; NYR81_05860 (GlgB) [WGE74540.1]
CBM50 (4): NYR81_10380 (LysM) [WGE75301.1]; NYR81_07545 [WGE74825.1]; NYR81_02140 [WGE75803.1]; NYR81_07555 [WGE74827.1]

Name of this entry: Actinobacillus equuli subsp. haemolyticus 3113.